Organism: Zea mays B73
Source: MaizeGDB_E2P2_B73 E2P2 pathway table (computationally predicted pathway/genome database)

Reactions in order:
1. S-adenosyl-L-methionine + L-selenomethionine => S-adenosyl-L-homocysteine + Se-methyl-Se-L-methionine (EC 2.1.1.12)
   enzyme: methionine S-methyltransferase, encoded by Zm00001eb356170
2. Se-methyl-Se-L-methionine + H2O => dimethyl selenide + 2-oxobutanoate + ammonium + H+ (EC 4.4.1.11)
   no enzyme is linked to this step in the database

Genes (1): MMT1

Pathway name: seleno-amino acid detoxification and volatilization I

Identifier: PWY-6931
Synonyms: Se volatilization I; Se-compound volatilization I; Se-amino acid detoxification and volatilization I; dimethyl selenide biosynthesis |
Pathway class: Seleno-Amino Acid Detoxification
Linked pathways: dimethyl selenide -> released as a volatile; L-selenomethionine -> seleno-amino acid biosynthesis (plants); hydrogen selenide -> selenate reduction
Evidence in the reference record: experimental
References: PMID 15258164, 15245920, 1260159, 12376649, 15941393

Summary (from the reference record of this pathway):
General Background Selenium is an essential micronutrient for animals and humans but has not yet been proven to be an essential micronutrient for land plants [PMID 11683552, 16307305]. There is evidence, however, of Chlamydomonas proteins that contains a selenocysteine residue suggesting that algal species might also require Se0 [PMID 17105189, 12110581]. The health requirement of Se0 for humans and animals can be met by crops and forage plants that contain selenocompounds. Helianthus annuus among the oilseed crops was shown to be a good source for this micronutrient [PMID 15012198]. In addition, there is evidence that certain seleno-compounds, including selenomethionine and selenomethylselenocysteine, have anti-carcinogenic properties [PMID 14748935]. Despite its importance as a micronutrient, higher concentrations of Se0 are toxic to humans, other animals, and plants largely because transporters and enzymes involved in sulfur and sulfo-compound metabolism can often erroneously substitute Se0 for sulfur and can misincorporate seleno-amino acids into proteins [PMID 21913064, 12753978, 16661781]. In general, plants take up both selenate and selenite from soil. A series of reduction steps converts selenate to selenide / hydrogen selenide and this is assimilated into the seleno-amino acids selenocysteine and selenomethionine [PMID 19309459]. In Se accumulator plants, these seleno-amino acids may be modified to create storage compounds that are presumably sequestered in the vacuoles. Seasonal weeds like Silene gallica and Avena sterilis ludoviciana along with perennial weeds like Cirsium arvense employ this strategy and accumulate high amounts of Se0 in organic seleno-compounds [PMID 19800657]. Se accumulation can help to protect plants against attacks by prairie dogs, insects, and fungi (see refs in [PMID 21628258]). Other plants, like Arabidopsis thaliana col generate seleno-compounds as well, but rather than storing them, they transform them into less toxic volatile compounds such as dimethyl selenide (DMSe) that can then be released from the plants [PMID 10759525]. This process is also called phytovolatilization [PMID 19656903]. While these strategies directly benefit the plants that employ them, they can also be put to use for the phytoremediation of seleniferous soils that contain dangerously high amounts of Se0. Numerous insights into endogenous seleno-compound metabolism in plants have been gained through efforts to engineer plants that show improved selenium phytoremediation abilities [PMID 15005814, 19800657, 19893365, 17445958, 10759525]. About This Pathway To reduce the risk of misincorporating selenomethionine into proteins, this compound can be methylated to form the non-coding seleno-amino acid Se-methyl-Se-methionine. Some Se hyperaccumulating plants may sequester this compound. Both Se-non-accumulators and accumulators may also further metabolize Se-methyl-Se-methionine to produce the volatile dimethyl selenide. This could occur in at least two manners. In the hyperaccumulator Spartina species, this may occur in a four-step process that involves the formation of the intermediate compound 3-dimethylselenopropionaldehyde. However, this intermediate is not likely produced in Arabidopsis and many other plants. Therefore, this one-step variant has been proposed. Formation of dimethyl selenide may be catalyzed by a putative methylmethionine / Se-methyl-Se-methionine hydrolase in Arabidopsis thaliana and other plants, but no such enzyme has been identified or characterized yet, particularly with respect to seleno-compound metabolism [PMID 12376649]. It is also possible that this reaction may happen spontaneously through chemical decomposition, but this would be expected to occur very slowly at physiological pH. Roots may be the primary site of dimethyl selenide production (see citations in [PMID 9701603]).
